Organism: Paraburkholderia caffeinitolerans. Proteins placed by automatic annotation (unreviewed entries).

Sub-pathway: 7,8-dihydrofolate from 2-amino-4-hydroxy-6-hydroxymethyl-7,8-dihydropteridine diphosphate and 4-aminobenzoate
Step 1 of 2: dihydropteroate synthase (EC 2.5.1.15). Genes: folP (LMG28688_04046, A0A6J5GAH0)
  (7,8-dihydropterin-6-yl)methyl diphosphate + 4-aminobenzoate = 7,8-dihydropteroate + diphosphate [RHEA:19949]
Step 2 of 2: tetrahydrofolate synthase (EC 6.3.2.17); dihydrofolate synthase (EC 6.3.2.12). Genes: folC (LMG28688_01503, A0A6J5FLB8)
  (6S)-5,6,7,8-tetrahydrofolyl-(gamma-L-Glu)(n) + L-glutamate + ATP = (6S)-5,6,7,8-tetrahydrofolyl-(gamma-L-Glu)(n+1) + ADP + phosphate + H(+) [RHEA:10580]
  7,8-dihydropteroate + L-glutamate + ATP = 7,8-dihydrofolate + ADP + phosphate + H(+) [RHEA:23584]
  (6R)-5,10-methylenetetrahydrofolyl-(gamma-L-Glu)(n) + L-glutamate + ATP = (6R)-5,10-methylenetetrahydrofolyl-(gamma-L-Glu)(n+1) + ADP + phosphate + H(+) [RHEA:51912]
  10-formyltetrahydrofolyl-(gamma-L-Glu)(n) + L-glutamate + ATP = 10-formyltetrahydrofolyl-(gamma-L-Glu)(n+1) + ADP + phosphate + H(+) [RHEA:51904]

Sub-pathway: 5,6,7,8-tetrahydrofolate from 7,8-dihydrofolate
Step 1 of 1: dihydrofolate reductase (EC 1.5.1.3). Genes: dfrA (LMG28688_07059, A0A6J5GZ87)
  (6S)-5,6,7,8-tetrahydrofolate + NADP(+) = 7,8-dihydrofolate + NADPH + H(+) [RHEA:15009]

Not placed at a step:
Other members. Genes: folK (LMG28688_00095, A0A6J5FDH0)

Pathway: tetrahydrofolate biosynthesis (cofactor biosynthesis) in Paraburkholderia caffeinitolerans.
